Sucrose metabolism in Erwinia piriflorinigrans CFBP 5888

Class: Glycan biosynthesis. Proteins placed by automatic annotation (unreviewed entries).

Other members. Genes: scrB (EPIR_1754, V5Z796), cscA (EPIR_1717, V5Z822), scrB (EPIR_2745, V5Z9S2)
